Organism: Oryza sativa ssp. indica
Source: MapMan bin assignment (PLAZA 5.0)

Genes assigned to this bin (139):
OsR498G0100516600.01, OsR498G0100640000.01, OsR498G0100953700.01, OsR498G0101097300.01, OsR498G0101128400.01, OsR498G0101502700.01, OsR498G0101547400.01, OsR498G0102381700.01, OsR498G0102499600.01, OsR498G0102703400.01, OsR498G0202827200.01, OsR498G0203175800.01, OsR498G0203428300.01, OsR498G0203701400.01, OsR498G0203748000.01, OsR498G0203938500.01, OsR498G0204038800.01, OsR498G0204092200.01, OsR498G0204262300.01, OsR498G0204262500.01, OsR498G0204274700.01, OsR498G0204275100.01, OsR498G0305280000.01, OsR498G0305334700.01, OsR498G0305599500.01,
OsR498G0305658700.01, OsR498G0305892100.01, OsR498G0305892300.01, OsR498G0306005000.01, OsR498G0306051500.01, OsR498G0306090800.01, OsR498G0306431800.01, OsR498G0306492600.01, OsR498G0306558700.01, OsR498G0306602600.01, OsR498G0306698700.01, OsR498G0306938800.01, OsR498G0307144200.01, OsR498G0307354100.01, OsR498G0407501900.01, OsR498G0407656400.01, OsR498G0407669500.01, OsR498G0407669700.01, OsR498G0407891600.01, OsR498G0408090000.01, OsR498G0408216900.01, OsR498G0408243900.01, OsR498G0408380600.01, OsR498G0408565400.01, OsR498G0408638500.01,
OsR498G0408763300.01, OsR498G0408941900.01, OsR498G0409161500.01, OsR498G0409279800.01, OsR498G0509629000.01, OsR498G0509716000.01, OsR498G0509912800.01, OsR498G0509929900.01, OsR498G0510140100.01, OsR498G0510474800.01, OsR498G0510493300.01, OsR498G0510676500.01, OsR498G0510687600.01, OsR498G0511035600.01, OsR498G0611681700.01, OsR498G0611992300.01, OsR498G0611994000.01, OsR498G0612004000.01, OsR498G0612048900.01, OsR498G0612131000.01, OsR498G0612330200.01, OsR498G0612410300.01, OsR498G0612618900.01, OsR498G0612785000.01, OsR498G0612789600.01,
OsR498G0612883700.01, OsR498G0714001700.01, OsR498G0714021100.01, OsR498G0714029500.01, OsR498G0714240500.01, OsR498G0714354400.01, OsR498G0714355700.01, OsR498G0714583300.01, OsR498G0714646700.01, OsR498G0714708500.01, OsR498G0714754100.01, OsR498G0714907700.01, OsR498G0815153900.01, OsR498G0815263300.01, OsR498G0815318600.01, OsR498G0815577100.01, OsR498G0815700800.01, OsR498G0815776100.01, OsR498G0815882000.01, OsR498G0815908600.01, OsR498G0815992900.01, OsR498G0816095700.01, OsR498G0816595500.01, OsR498G0916651500.01, OsR498G0916809500.01,
OsR498G0916810600.01, OsR498G0916898200.01, OsR498G0916939000.01, OsR498G0916969000.01, OsR498G0916975100.01, OsR498G0917069000.01, OsR498G0917173800.01, OsR498G0917385900.01, OsR498G0917565800.01, OsR498G1018384000.01, OsR498G1018384200.01, OsR498G1018462700.01, OsR498G1018483400.01, OsR498G1018595800.01, OsR498G1018623200.01, OsR498G1018925700.01, OsR498G1019003500.01, OsR498G1019234600.01, OsR498G1119344100.01, OsR498G1119654900.01, OsR498G1119668200.01, OsR498G1119698200.01, OsR498G1119750000.01, OsR498G1119798300.01, OsR498G1119853100.01,
OsR498G1119893200.01, OsR498G1120074600.01, OsR498G1120250600.01, OsR498G1120575500.01, OsR498G1120726200.01, OsR498G1220882400.01, OsR498G1220990300.01, OsR498G1221142600.01, OsR498G1221333300.01, OsR498G1221441500.01, OsR498G1221514500.01, OsR498G1221682000.01, OsR498G1222158500.01, OsR498G1222180400.01

MapMan bin: RNA biosynthesis > transcriptional regulation > transcription factor (FRS/FRF)
Identifier: 15.5.44
Parent bin: RNA biosynthesis > transcriptional regulation
